Organism: Flavobacterium defluvii. Proteins placed by automatic annotation (unreviewed entries).

Sub-pathway: 1-deoxy-D-xylulose 5-phosphate from D-glyceraldehyde 3-phosphate and pyruvate
Step 1 of 1: 1-deoxy-D-xylulose-5-phosphate synthase (EC 2.2.1.7). Genes: dxs (SAMN05443663_101400, A0A1M5FAZ9)
  D-glyceraldehyde 3-phosphate + pyruvate + H(+) = 1-deoxy-D-xylulose 5-phosphate + CO2 [RHEA:12605]

Pathway: 1-deoxy-D-xylulose 5-phosphate biosynthesis (metabolic intermediate biosynthesis) in Flavobacterium defluvii.
